FAD biosynthesis in Bremerella cremea

Class: Cofactor biosynthesis. Proteins placed by automatic annotation (unreviewed entries).

Sub-pathway: FAD from FMN
Step 1 of 1: FAD synthase (EC 2.7.7.2); riboflavin kinase (EC 2.7.1.26). Genes: DTL42_22565 (A0A368KKP8)
  FMN + ATP + H(+) = FAD + diphosphate [RHEA:17237]
  riboflavin + ATP = FMN + ADP + H(+) [RHEA:14357]
